Organism: Methanothermobacter marburgensis str. Marburg. Proteins placed by automatic annotation (unreviewed entries).

Sub-pathway: NAD(+) from deamido-NAD(+) (ammonia route)
Step 1 of 1: NAD(+) synthase (EC 6.3.1.5). Genes: nadE (MTBMA_c00950, D9PU07)
  deamido-NAD(+) + NH4(+) + ATP = AMP + diphosphate + NAD(+) + H(+) [RHEA:21188]

Sub-pathway: NAD(+) from nicotinamide D-ribonucleotide
Step 1 of 1: nicotinamide-nucleotide adenylyltransferase (EC 2.7.7.1). Genes: nadD (MTBMA_c06000, D9PVE7)
  beta-nicotinamide D-ribonucleotide + ATP + H(+) = diphosphate + NAD(+) [RHEA:21360]

Sub-pathway: iminoaspartate from L-aspartate (dehydrogenase route)
Step 1 of 1: aspartate dehydrogenase (EC 1.4.1.21). Genes: nadX (MTBMA_c13590, D9PXJ8)
  L-aspartate + NADP(+) + H2O = oxaloacetate + NH4(+) + NADPH + H(+) [RHEA:11784]
  L-aspartate + NAD(+) + H2O = oxaloacetate + NH4(+) + NADH + H(+) [RHEA:11788]

Sub-pathway: quinolinate from iminoaspartate
Step 1 of 1: quinolinate synthase (EC 2.5.1.72). Genes: nadA (MTBMA_c03970, D9PUV1)
  iminosuccinate + dihydroxyacetone phosphate = quinolinate + phosphate + 2 H2O + H(+) [RHEA:25888]

Sub-pathway: nicotinate D-ribonucleotide from quinolinate
Step 1 of 1: nicotinate-nucleotide diphosphorylase (carboxylating) (EC 2.4.2.19). Genes: nadC (MTBMA_c04020, D9PUV6)
  nicotinate beta-D-ribonucleotide + CO2 + diphosphate = quinolinate + 5-phospho-alpha-D-ribose 1-diphosphate + 2 H(+) [RHEA:12733]

Pathway: NAD(+) biosynthesis (cofactor biosynthesis) in Methanothermobacter marburgensis str. Marburg.
